Phenylacetate degradation in Eubacterium ventriosum

Class: Aromatic compound metabolism. Proteins placed by automatic annotation (unreviewed entries).

Member: phenylacetate--CoA ligase (EC 6.2.1.30). Genes: DW944_07340 (A0A413R866)
  2-phenylacetate + ATP + CoA = phenylacetyl-CoA + AMP + diphosphate [RHEA:20956]
